Pathway: Arachidonic acid metabolism - Colletotrichum higginsianum
KEGG pathway chig00590
Organism: Colletotrichum higginsianum (Eukaryotes > Fungi > Ascomycetes > Sordariomycetes)
The steps and any description are KEGG's general ones. This genome's genes are matched to them by orthology.
Only part of this genome's gene assignments is listed here.
Class: Metabolism > Lipid metabolism

Reactions
Phosphatidylcholine <=> Arachidonate. Phosphatidylcholine + H2O <=> 1-Acyl-sn-glycero-3-phosphocholine + Arachidonate (R01317, EC 3.1.1.4). Catalysed by TAG lipase / steryl ester hydrolase / phospholipase A2 / LPA acyltransferase: CH63R_06336; cytosolic phospholipase A2: CH63R_13709.
Prostaglandin E2 => Prostaglandin F2alpha. Prostaglandin F2alpha + NADP+ <=> Prostaglandin E2 + NADPH + H+ (R02581, EC 1.1.1.184, 1.1.1.189). Catalysed by carbonyl reductase 1: CH63R_03357.
Leukotriene A4 => Leukotriene B4. Leukotriene A4 + H2O <=> Leukotriene B4 (R03057, EC 3.3.2.6). Catalysed by leukotriene-A4 hydrolase: CH63R_08941.
14,15-EET => 14,15-DHET. 14,15-EET + H2O <=> 14,15-DHET (R07108, EC 3.3.2.10). Catalysed by soluble epoxide hydrolase / lipid-phosphate phosphatase: CH63R_09605, CH63R_12939.
11,12-EET => 11,12-DHET. 11,12-EET + H2O <=> 11,12-DHET (R07109, EC 3.3.2.10). Catalysed by soluble epoxide hydrolase / lipid-phosphate phosphatase: CH63R_09605, CH63R_12939.
8,9-EET => 8,9-DHET. 8,9-EET + H2O <=> 8,9-DHET (R07110, EC 3.3.2.10). Catalysed by soluble epoxide hydrolase / lipid-phosphate phosphatase: CH63R_09605, CH63R_12939.
5,6-EET => 5,6-DHET. 5,6-EET + H2O <=> 5,6-DHET (R07111, EC 3.3.2.10). Catalysed by soluble epoxide hydrolase / lipid-phosphate phosphatase: CH63R_09605, CH63R_12939.
